Zymomonas mobilis subsp. mobilis ZM4 = ATCC 31821

Carbohydrate-active enzymes of this genome, by CAZy family (locus or protein name [GenBank protein]).
Taxonomy ID: 264203
Lineage: cellular organisms; Bacteria; Pseudomonadati; Pseudomonadota; Alphaproteobacteria; Sphingomonadales; Zymomonadaceae; Zymomonas; Zymomonas mobilis; Zymomonas mobilis subsp. mobilis
Glycoside Hydrolases (GH) in 17 proteins; GlycosylTransferases (GT) in 27 proteins; Carbohydrate Esterases (CE) in 2 proteins; Carbohydrate-Binding Modules (CBM) in 1 proteins

GH3
  ZMO1171 [AAV89795.1]
GH8
  endoglucanase (CelA; ZMO1086) [AAV89710.1]
GH18+CE4+GT2
  ZMO0654 [AAV89278.1]
GH23
  ZMO0719 [AAV89343.1]
  ZMO1186 [AAV89810.2]
  ZMO1470 [AAV90094.2]
GH32
  invertase (InvA; B46; ZMO0942) [AAV89566.1]
GH35
  ZMO0904 (Bga) [AAV89528.1]
GH68
  β-fructofuranosidase / invertase B (SacC; InvB; SucE3; ZMO0375) [AAV88999.1]
  levansucrase (SacB;LevU;ZMO0374;SucE2) [AAV88998.1]
  levansucrase (LevU) [AAG29870.1]
  ZMO1_ZMO0375 (SacC) [AVZ41692.2]
GH102
  ZMO2023 [ADB28976.1]
GH103
  ZMO1087 [AAV89711.1]
GH108
  ZMO0932 [AAV89556.2]
GH186
  ZMO0905 [AAV89529.1]
  ZMO1_ZMO0905 (MdoD) [AVZ42161.1]
GT2
  ZMO1083 [AAV89707.1]
  ZMO0503 (Dpm1) [AAV89127.1]
  ZMO0868 [AAV89492.1]
  ZMO0110 [AAV88734.1]
  ZMO0947 [AAV89571.1]
  ZMO0907 [AAV89531.2]
GT4
  ZMO1232 [AAV89856.2]
  ZMO1957 [AAV90581.1]
  ZMO0306 [AAV88930.1]
  ZMO1287 [AAV89911.1]
  ZMO1735 [AAV90359.2]
  ZMO0909 [AAV89533.2]
GT21
  ZMO0972 [AAV89596.1]
GT22
  ZMO0849 (possible fragment) [AAV89473.1]
  ZMO1_ZMO0849 [AVZ42112.1]
GT28
  ZMO0831 (MurG) [AAV89455.1]
GT51
  ZMO0197 [AAV88821.1]
  ZMO0959 [AAV89583.2]
  ZMO0499 [AAV89123.1]
GT107
  ZMO0307 [AAV88931.1]
  ZMO1_ZMO0307 (KpsC) [AVZ41638.1]
GT119
  ZMO0360 [AAV88984.1]
  ZMO0830 [AAV89454.1]
  ZMO1_ZMO0830 (FtsW) [AVZ42096.1]
GTnc
  ZMO0628 [AAV89252.1]
  ZMO0627 [AAV89251.1]
CE9
  ZMO0962 (NagA) [AAV89586.1]
CBM50+CBM50
  ZMO1_ZMO0984 (NlpD) [AVZ42232.1]